Organism: Homo sapiens

Components:
1. CASQ2 (Calsequestrin-2, UniProt O14958)
2. CCDC8 (Coiled-coil domain-containing protein 8, UniProt Q9H0W5)
3. ZBTB21 (Zinc finger and BTB domain-containing protein 21, UniProt Q9ULJ3)
4. ASB1 (Ankyrin repeat and SOCS box protein 1, UniProt Q9Y576)

hu.MAP: huMAP3_07874.1
Evidence: machine learning method evidence used in automatic assertion (ECO:0008004)

Complex: Predicted complex ASB1-CASQ2-CCDC8-ZBTB21
Complex Portal accession: CPX-23271